Iron-sulfur cluster biosynthesis in Clostridium bovifaecis

Class: Cofactor biosynthesis. Proteins placed by automatic annotation (unreviewed entries).

Member: cysteine desulfurase (EC 2.8.1.7). Genes: nifS (GOM49_02180, A0A6I6ENS9), nifS (GOM49_09510, A0A6I6FBX9)
  (sulfur carrier)-H + L-cysteine = (sulfur carrier)-SH + L-alanine [RHEA:43892]
